EMBL GEMs Vibrio aerogenes CECT 7868: Glycolysis / Gluconeogenesis
Organism: Vibrio aerogenes CECT 7868
21 reactions and 29 genes.
The model file names no subsystems; reactions are grouped by the subsystem or pathway that their identifiers have in BiGG, VMH, KEGG or MetaCyc, so a group may be only a fragment of its pathway.

1. Enolase (ENO), EC 4.2.1.11
   D-Glycerate 2-phosphate <=> H2O + Phosphoenolpyruvate  (cytosol)
   Genes: WP_073603440.1

2. Pyruvate kinase (PYK), EC 2.7.1.40
   ADP + H+ + Phosphoenolpyruvate => ATP + Pyruvate  (cytosol)
   Genes: WP_073601934.1 or WP_073605772.1 or WP_073605974.1

3. L-lactate dehydrogenase (LDH_L), EC 1.1.1.27
   L-Lactate + NAD+ <=> H+ + NADH + Pyruvate  (cytosol)
   Genes: WP_073604059.1

4. Pyruvate dehydrogenase (PDH), EC 2.3.1.12
   CoA + NAD+ + Pyruvate => Acetyl-CoA + CO2 + NADH  (cytosol)
   Genes: WP_073602608.1 and WP_073602609.1 and WP_073602610.1

5. Phosphoenolpyruvate synthase (PPS), EC 2.7.9.2
   ATP + H2O + Pyruvate => AMP + 2 H+ + Phosphoenolpyruvate + Phosphate  (cytosol)
   Genes: WP_073603970.1 or WP_073604953.1

6. Glycine-cleavage complex (GCCc), EC 1.8.1.4
   NAD+ + Dihydrolipolprotein => H+ + NADH + Lipoylprotein  (cytosol)

7. Hexokinase (D-glucose:ATP) (HEX1), EC 2.7.1.2
   ATP + D-Glucose => ADP + D-Glucose 6-phosphate + H+  (cytosol)
   Genes: WP_073603810.1 or WP_073605773.1

8. Glucose-6-phosphate isomerase (PGI), EC 5.3.1.9
   D-Glucose 6-phosphate <=> D-Fructose 6-phosphate  (cytosol)
   Genes: WP_073604186.1

9. Phosphofructokinase (PFK), EC 2.7.1.11
   ATP + D-Fructose 6-phosphate => ADP + D-Fructose 1,6-bisphosphate + H+  (cytosol)
   Genes: WP_073601879.1

10. Fructose-bisphosphate aldolase (FBA), EC 4.1.2.13
   D-Fructose 1,6-bisphosphate <=> Dihydroxyacetone phosphate + Glyceraldehyde 3-phosphate  (cytosol)
   Genes: WP_073603469.1

11. Triose-phosphate isomerase (TPI), EC 5.3.1.1
   Dihydroxyacetone phosphate <=> Glyceraldehyde 3-phosphate  (cytosol)
   Genes: WP_073601852.1

12. Glyceraldehyde-3-phosphate dehydrogenase (GAPD), EC 1.2.1.59
   Glyceraldehyde 3-phosphate + NAD+ + Phosphate <=> 3-Phospho-D-glyceroyl phosphate + H+ + NADH  (cytosol)
   Genes: WP_073605469.1

13. Phosphoglycerate kinase (PGK), EC 2.7.2.3
   3-Phospho-D-glycerate + ATP <=> 3-Phospho-D-glyceroyl phosphate + ADP  (cytosol)
   Genes: WP_073603470.1

14. Fructose-bisphosphatase (FBP), EC 3.1.3.11
   D-Fructose 1,6-bisphosphate + H2O => D-Fructose 6-phosphate + Phosphate  (cytosol)
   Genes: WP_073601878.1 or WP_073602948.1

15. Phosphoglycerate mutase (PGM), EC 5.4.2.12
   D-Glycerate 2-phosphate <=> 3-Phospho-D-glycerate  (cytosol)
   Genes: WP_073603677.1 or WP_073605132.1 or WP_073605610.1

16. 1,4-alpha-glucan branching enzyme (glycogen -> bglycogen) (GLBRAN2), EC 2.4.1.18
   Glycogen => Branching glycogen  (cytosol)
   Genes: WP_073605428.1

17. Glycogen phosphorylase (GLCP2), EC 2.4.1.1
   Branching glycogen + Phosphate => D-Glucose 1-phosphate  (cytosol)
   Genes: WP_073602030.1

18. Glucose-1-phosphate adenylyltransferase (GLGC), EC 2.7.7.27
   ATP + D-Glucose 1-phosphate + H+ => ADPglucose + Diphosphate  (cytosol)
   Genes: WP_073603096.1 or WP_073604900.1

19. Glycogen synthase (ADPGlc) (GLCS1), EC 2.4.1.21
   ADPglucose => ADP + Glycogen + H+  (cytosol)
   Genes: WP_073603095.1

20. Glycogen phosphorylase (GLCP)
   Glycogen + Phosphate => D-Glucose 1-phosphate  (cytosol)
   Genes: WP_073602030.1 or WP_073605428.1

21. Glycogen debranching enzyme (bglycogen -> glycogen) (GLDBRAN2), EC 2.4.1.18
   Branching glycogen => Glycogen  (cytosol)
   Genes: WP_073605420.1

Genes: WP_073603440.1, WP_073603469.1, WP_073601878.1, WP_073602948.1, WP_073605469.1, WP_073605428.1, WP_073602030.1, WP_073603095.1, WP_073605420.1, WP_073603096.1, WP_073604900.1, WP_073603810.1, WP_073605773.1, WP_073604059.1, WP_073602608.1, WP_073602609.1, WP_073602610.1, WP_073601879.1, WP_073604186.1, WP_073603470.1, WP_073603677.1, WP_073605132.1, WP_073605610.1, WP_073603970.1, WP_073604953.1, WP_073601934.1, WP_073605772.1, WP_073605974.1, WP_073601852.1